Organism: Chimaeribacter coloradensis. Proteins placed by automatic annotation (unreviewed entries).

Sub-pathway: L-glutamate from L-proline
Step 2 of 2: L-glutamate gamma-semialdehyde dehydrogenase (EC 1.2.1.88); proline dehydrogenase (EC 1.5.5.2). Genes: putA (CYR32_20585, A0A2N5DT36)
  L-glutamate 5-semialdehyde + NAD(+) + H2O = L-glutamate + NADH + 2 H(+) [RHEA:30235]
  L-proline + a quinone = (S)-1-pyrroline-5-carboxylate + a quinol + H(+) [RHEA:23784]

Pathway: L-proline degradation into L-glutamate (amino-acid degradation) in Chimaeribacter coloradensis.
